Glycine, serine and threonine metabolism - Leishmania donovani
KEGG pathway ldo00260
Organism: Leishmania donovani (Eukaryotes > Protists > Euglenozoa > Kinetoplasts)
The steps and any description are KEGG's general ones. This genome's genes are matched to them by orthology.
Class: Metabolism > Amino acid metabolism

Serine is derived from 3-phospho-D-glycerate, an intermediate of glycolysis, and glycine is derived from serine. Threonine is an essential amino acid, which animals cannot synthesize. In bacteria and plants, threonine is derived from aspartate.

[Glycine cleavage system (module M00621, complete in this genome)]
1) Glycine + Lipoylprotein <=> [Protein]-S8-aminomethyldihydrolipoyllysine + CO2 (R03425, EC 1.4.4.2). Catalysed by glycine cleavage system P protein (glycine dehydrogenase): LDBPK_260040.
2) [Protein]-S8-aminomethyldihydrolipoyllysine + Tetrahydrofolate <=> Dihydrolipoylprotein + 5,10-Methylenetetrahydrofolate + Ammonia (R04125, EC 2.1.2.10). Catalysed by glycine cleavage system T protein (aminomethyltransferase): LDBPK_364000.
3) Dihydrolipoylprotein => Lipoylprotein. Dihydrolipoylprotein + NAD+ <=> Lipoylprotein + NADH + H+ (R03815, EC 1.8.1.4). Catalysed by dihydrolipoyl dehydrogenase: LDBPK_323510, LDBPK_312710, LDBPK_312720, LDBPK_291950.
4) From the substrate of step 2: Glycine + Tetrahydrofolate => Ammonia + 5,10-Methylenetetrahydrofolate. Glycine + Tetrahydrofolate + NAD+ <=> 5,10-Methylenetetrahydrofolate + Ammonia + CO2 + NADH + H+ (R01221, EC 1.4.1.27). Catalysed by glycine cleavage system P protein (glycine dehydrogenase): LDBPK_260040; dihydrolipoyl dehydrogenase: LDBPK_323510, LDBPK_312710, LDBPK_312720, LDBPK_291950; glycine cleavage system T protein (aminomethyltransferase): LDBPK_364000; glycine cleavage system H protein: LDBPK_354790.

[Threonine biosynthesis, aspartate => homoserine => threonine (module M00018, partly present)]
1) L-Aspartate => 4-Phospho-L-aspartate. Reaction R00480. No gene is listed for this step.
2) 4-Phospho-L-aspartate => L-Aspartate 4-semialdehyde. Reaction R02291. No gene is listed for this step.
3) L-Aspartate 4-semialdehyde <=> L-Homoserine. L-Homoserine + NAD+ <=> L-Aspartate 4-semialdehyde + NADH + H+ (R01773, EC 1.1.1.3). Catalysed by homoserine dehydrogenase: LDBPK_070420. Alternatively: L-Homoserine + NADP+ <=> L-Aspartate 4-semialdehyde + NADPH + H+ (R01775, EC 1.1.1.3). Catalysed by homoserine dehydrogenase: LDBPK_070420.
4) L-Homoserine => O-Phospho-L-homoserine. ATP + L-Homoserine <=> ADP + O-Phospho-L-homoserine (R01771, EC 2.7.1.39). Catalysed by homoserine kinase: LDBPK_303120.
5) O-Phospho-L-homoserine => L-Threonine. O-Phospho-L-homoserine + H2O <=> L-Threonine + Orthophosphate (R01466, EC 4.2.3.1). Catalysed by threonine synthase: LDBPK_140350.

[Further reactions]
* Glycine <=> L-Serine. 5,10-Methylenetetrahydrofolate + Glycine + H2O <=> Tetrahydrofolate + L-Serine (R00945, EC 2.1.2.1). Catalysed by glycine hydroxymethyltransferase: LDBPK_282530, LDBPK_141400.
* 3-Phospho-D-glycerate <=> 3-Phosphonooxypyruvate. 3-Phospho-D-glycerate + NAD+ <=> 3-Phosphonooxypyruvate + NADH + H+ (R01513, EC 1.1.1.95). Catalysed by D-3-phosphoglycerate dehydrogenase / 2-oxoglutarate reductase: LDBPK_030030.
* L-Serine + L-Homocysteine => L-Cystathionine. L-Serine + L-Homocysteine <=> L-Cystathionine + H2O (R01290, EC 4.2.1.22). Catalysed by cystathionine beta-synthase: LDBPK_170300.
* L-Threonine <=> Glycine. L-Threonine <=> Glycine + Acetaldehyde (R00751, EC 4.1.2.48). Catalysed by threonine aldolase: LDBPK_010500.
* Glycine <=> L-Allothreonine. L-Allothreonine <=> Glycine + Acetaldehyde (R06171, EC 4.1.2.48). Catalysed by threonine aldolase: LDBPK_010500.
* L-Serine <=> D-Serine (R00589, EC 5.1.1.18). Catalysed by serine racemase: LDBPK_060760.
* L-Serine => L-Cysteine. L-Serine + Hydrogen sulfide <=> L-Cysteine + H2O (R00891, EC 4.2.1.22). Catalysed by cystathionine beta-synthase: LDBPK_170300.
* 2-Phospho-D-glycerate <=> 3-Phospho-D-glycerate (R01518, EC 5.4.2.12). Catalysed by 2,3-bisphosphoglycerate-independent phosphoglycerate mutase: LDBPK_366960.

[Compounds on the reference map, across all species]
CO2; Ammonia; Pyruvate; Glycine; Glyoxylate; L-Aspartate; L-Serine; L-Tryptophan; L-Cysteine; Tetrahydrofolate; 2-Oxobutanoate; Choline; 5,10-Methylenetetrahydrofolate; Hydroxypyruvate; L-Threonine; 3-Phospho-D-glycerate; Sarcosine; D-Glycerate; L-Homoserine; Creatine; 5-Aminolevulinate; L-Aspartate 4-semialdehyde; Methylglyoxal; Betaine aldehyde; Guanidinoacetate; 2-Phospho-D-glycerate; Betaine; D-Serine; 1,3-Diaminopropane; O-Phospho-L-serine; N,N-Dimethylglycine; O-Phospho-L-homoserine; [Protein]-S8-aminomethyldihydrolipoyllysine; Aminoacetone; Lipoylprotein; L-Cystathionine; Phosphatidylserine; Dihydrolipoylprotein; 4-Phospho-L-aspartate; (R)-1-Aminopropan-2-ol; 3-Phosphonooxypyruvate; L-2,4-Diaminobutanoate; L-2-Amino-3-oxobutanoic acid; L-Allothreonine; Ectoine; N(gamma)-Acetyldiaminobutyrate; 5-Hydroxyectoine; N(alpha)-Acetyl-L-2,4-diaminobutyrate

[Modules complete in this genome]
* Glycine cleavage system (M00621)

[Related pathways]
* Glycolysis / Gluconeogenesis; Citrate cycle (TCA cycle); Purine metabolism; Alanine, aspartate and glutamate metabolism; Cysteine and methionine metabolism; Valine, leucine and isoleucine biosynthesis; Arginine and proline metabolism; Cyanoamino acid metabolism; Glycerophospholipid metabolism; Sphingolipid metabolism; Pyruvate metabolism; Glyoxylate and dicarboxylate metabolism; Propanoate metabolism; Porphyrin metabolism; Sulfur metabolism
